Alanine, aspartate and glutamate metabolism - Ferroplasma acidiphilum
KEGG pathway fai00250
Organism: Ferroplasma acidiphilum (Prokaryotes > Archaea > Thermoplasmatota > Ferroplasma)
Derived from the reference map by orthology, which does not show that the pathway is active here.
Class: Metabolism > Amino acid metabolism

GABA (gamma-Aminobutyrate) shunt (module M00027, complete in this genome)
1) L-Glutamate => 4-Aminobutanoate. L-Glutamate <=> 4-Aminobutanoate + CO2 (R00261, EC 4.1.1.15). Catalysed by glutamate decarboxylase: FAD_1447.
2) 4-Aminobutanoate <=> Succinate semialdehyde. 4-Aminobutanoate + 2-Oxoglutarate <=> Succinate semialdehyde + L-Glutamate (R01648, EC 2.6.1.19). Catalysed by 4-aminobutyrate aminotransferase: FAD_0070.
3) Succinate semialdehyde => Succinate. Succinate semialdehyde + NAD+ + H2O <=> Succinate + NADH + H+ (R00713, EC 1.2.1.16). Catalysed by succinate-semialdehyde dehydrogenase / glutarate-semialdehyde dehydrogenase: FAD_1409. Alternatively: Succinate semialdehyde + NADP+ + H2O <=> Succinate + NADPH + H+ (R00714, EC 1.2.1.16, 1.2.1.79). Catalysed by succinate-semialdehyde dehydrogenase / glutarate-semialdehyde dehydrogenase: FAD_1409.

Further reactions
- L-Glutamate <=> Ammonia + 2-Oxoglutarate. L-Glutamate + NAD+ + H2O <=> 2-Oxoglutarate + Ammonia + NADH + H+ (R00243, EC 1.4.1.3). Catalysed by glutamate dehydrogenase (NAD(P)+): FAD_0434.
- L-Glutamate <=> Ammonia + 2-Oxoglutarate. L-Glutamate + NADP+ + H2O <=> 2-Oxoglutarate + Ammonia + NADPH + H+ (R00248, EC 1.4.1.3). Catalysed by glutamate dehydrogenase (NAD(P)+): FAD_0434.
- L-Glutamate => L-Glutamine. ATP + L-Glutamate + Ammonia <=> ADP + Orthophosphate + L-Glutamine (R00253, EC 6.3.1.2). Catalysed by glutamine synthetase: FAD_1043, FAD_1847.
- L-Glutamine => Ammonia + L-Glutamate. L-Glutamine + H2O <=> L-Glutamate + Ammonia (R00256, EC 3.5.1.2, 6.3.5.5). Catalysed by carbamoyl-phosphate synthase large subunit: FAD_1155; carbamoyl-phosphate synthase small subunit: FAD_1154; phosphoribosylformylglycinamidine synthase subunit PurQ / glutaminase: FAD_0330.
- L-Glutamine => Carbamoyl phosphate. 2 ATP + L-Glutamine + HCO3- + H2O <=> 2 ADP + Orthophosphate + L-Glutamate + Carbamoyl phosphate (R00575, EC 6.3.5.5). Catalysed by carbamoyl-phosphate synthase large subunit: FAD_1155; carbamoyl-phosphate synthase small subunit: FAD_1154.
- 2-Oxoglutaramate => 2-Oxoglutarate. 2-Oxoglutaramate + H2O <=> 2-Oxoglutarate + Ammonia (R00269, EC 3.5.1.3). Catalysed by omega-amidase: FAD_0763.
- L-Glutamine => D-Glucosamine 6-phosphate. L-Glutamine + D-Fructose 6-phosphate <=> L-Glutamate + D-Glucosamine 6-phosphate (R00768, EC 2.6.1.16). Catalysed by glutamine---fructose-6-phosphate transaminase (isomerizing): FAD_1456, FAD_1573.
- L-Glutamine => 5-Phosphoribosylamine. 5-Phosphoribosylamine + Diphosphate + L-Glutamate <=> L-Glutamine + 5-Phospho-alpha-D-ribose 1-diphosphate + H2O (R01072, EC 2.4.2.14). Catalysed by amidophosphoribosyltransferase: FAD_0188.
- Pyruvate => L-Alanine. L-Alanine + NAD+ + H2O <=> Pyruvate + Ammonia + NADH + H+ (R00396, EC 1.4.1.1). Catalysed by alanine dehydrogenase: FAD_1066, FAD_1706.
- 2-Oxosuccinamate => Oxaloacetate. 2-Oxosuccinamate + H2O <=> Oxaloacetate + Ammonia (R00348, EC 3.5.1.3). Catalysed by omega-amidase: FAD_0763.
- L-Aspartate <=> Oxaloacetate. L-Aspartate + 2-Oxoglutarate <=> Oxaloacetate + L-Glutamate (R00355, EC 2.6.1.1). Catalysed by aspartate aminotransferase: FAD_1098.
- L-Asparagine => L-Aspartate. L-Asparagine + H2O <=> L-Aspartate + Ammonia (R00485, EC 3.5.1.1). Catalysed by L-asparaginase / beta-aspartyl-peptidase: FAD_0775.
- L-Aspartate => Fumarate. L-Aspartate <=> Fumarate + Ammonia (R00490, EC 4.3.1.1). Catalysed by aspartate ammonia-lyase: FAD_1630.
- L-Aspartate <=> D-Aspartate (R00491, EC 5.1.1.13). Catalysed by aspartate racemase: FAD_0823.
- L-Aspartate <=> L-Asparagine. ATP + L-Aspartate + L-Glutamine + H2O <=> AMP + Diphosphate + L-Asparagine + L-Glutamate (R00578, EC 6.3.5.4). Catalysed by asparagine synthase (glutamine-hydrolysing): FAD_1364.
- L-Aspartate => N6-(1,2-Dicarboxyethyl)-AMP. GTP + IMP + L-Aspartate <=> GDP + Orthophosphate + N6-(1,2-Dicarboxyethyl)-AMP (R01135, EC 6.3.4.4). Catalysed by adenylosuccinate synthase: FAD_1582.
- N6-(1,2-Dicarboxyethyl)-AMP => Fumarate. N6-(1,2-Dicarboxyethyl)-AMP <=> Fumarate + AMP (R01083, EC 4.3.2.2). Catalysed by adenylosuccinate lyase: FAD_1438.
- L-Aspartate => N-Carbamoyl-L-aspartate. Carbamoyl phosphate + L-Aspartate <=> Orthophosphate + N-Carbamoyl-L-aspartate (R01397, EC 2.1.3.2). Catalysed by aspartate carbamoyltransferase catalytic subunit: FAD_1186; aspartate carbamoyltransferase regulatory subunit: FAD_1185.
- L-Aspartate => N-(L-Arginino)succinate. ATP + L-Citrulline + L-Aspartate <=> AMP + Diphosphate + N-(L-Arginino)succinate (R01954, EC 6.3.4.5). Catalysed by argininosuccinate synthase: FAD_1850.
- N-(L-Arginino)succinate => Fumarate. N-(L-Arginino)succinate <=> Fumarate + L-Arginine (R01086, EC 4.3.2.1). Catalysed by argininosuccinate lyase: FAD_1849.

Modules complete in this genome
- GABA (gamma-Aminobutyrate) shunt (M00027)
